Riboflavin biosynthesis in Microbacterium trichothecenolyticum

Class: Cofactor biosynthesis. Proteins placed by automatic annotation (unreviewed entries).

Sub-pathway: 2-hydroxy-3-oxobutyl phosphate from D-ribulose 5-phosphate
Step 1 of 1: 3,4-dihydroxy-2-butanone-4-phosphate synthase (EC 4.1.99.12); GTP cyclohydrolase II (EC 3.5.4.25). Genes: ribBA (RS82_03077, A0A0M2H963)
  D-ribulose 5-phosphate = (2S)-2-hydroxy-3-oxobutyl phosphate + formate + H(+) [RHEA:18457]
  GTP + 4 H2O = 2,5-diamino-6-hydroxy-4-(5-phosphoribosylamino)-pyrimidine + formate + 2 phosphate + 3 H(+) [RHEA:23704]

Sub-pathway: 5-amino-6-(D-ribitylamino)uracil from GTP
Step 2 of 4: diaminohydroxyphosphoribosylaminopyrimidine deaminase (EC 3.5.4.26); 5-amino-6-(5-phosphoribosylamino)uracil reductase (EC 1.1.1.193). Genes: ribD_2 (RS82_03079, A0A0M2H4D2)
  2,5-diamino-6-hydroxy-4-(5-phosphoribosylamino)-pyrimidine + H2O + H(+) = 5-amino-6-(5-phospho-D-ribosylamino)uracil + NH4(+) [RHEA:21868]
  5-amino-6-(5-phospho-D-ribitylamino)uracil + NADP(+) = 5-amino-6-(5-phospho-D-ribosylamino)uracil + NADPH + H(+) [RHEA:17845]

Sub-pathway: riboflavin from 2-hydroxy-3-oxobutyl phosphate and 5-amino-6-(D-ribitylamino)uracil
Step 1 of 2: 6,7-dimethyl-8-ribityllumazine synthase (EC 2.5.1.78). Genes: ribH (RS82_03076, A0A0M2HAU1)
  (2S)-2-hydroxy-3-oxobutyl phosphate + 5-amino-6-(D-ribitylamino)uracil = 6,7-dimethyl-8-(1-D-ribityl)lumazine + phosphate + 2 H2O + H(+) [RHEA:26152]
